Type IV secretion system in Cellvibrio japonicus Ueda107

Genome GCF_000019225.1 (Gammaproteobacteria); 2 of 18 orthologous groups present.

- VirD4, Type IV secretion/DNA transfer system ATPase VirD4/TraG/TraD (COG3505): CJA_RS06050 (WP_012486877.1, 561 aa)
- VirJ, Type IV secretion/DNA transfer system protein VirJ (COG3946): CJA_RS06425 (WP_012486946.1, 278 aa)
Not found in this genome: VirB1 (COG6031), VirB2 (COG3838), VirB3 (COG3702), VirB4 (COG3451), VirB5 (COG6032), VirB6 (COG3704), VirB7 (COG6033), VirB8 (COG3736), VirB9 (COG3504), VirB10 (COG2948), VirB11 (COG0630), VirD2 (COG3843), TraF (COG4959), TrbD (COG5268), TrbF (COG3701), TrbL (COG3846)
